Pathway: Biosynthesis of various plant secondary metabolites - Erwinia pyrifoliae DSM 12163
KEGG pathway epr00999
Organism: Erwinia pyrifoliae DSM 12163 (Prokaryotes > Bacteria > Enterobacteria > Erwinia)
Derived from the reference map by orthology, which does not show that the pathway is active here.
Class: Metabolism > Biosynthesis of other secondary metabolites

[Reactions]
L-Methionine => S-Adenosyl-L-methionine. Orthophosphate + Diphosphate + S-Adenosyl-L-methionine <=> ATP + L-Methionine + H2O (R00177, EC 2.5.1.6). Catalysed by S-adenosylmethionine synthetase: metK (EPYR_03215).
cis-beta-D-Glucosyl-2-hydroxycinnamate => cis-2-Hydroxycinnamate. cis-beta-D-Glucosyl-2-hydroxycinnamate + H2O <=> cis-2-Hydroxycinnamate + D-Glucose (R04998, EC 3.2.1.21). Catalysed by beta-glucosidase: bglX (EPYR_02567).
3-Dehydroshikimate => 3,5-Dehydroshikimate. 3-Dehydroshikimate + NADP+ <=> 3,5-Dehydroshikimate + NADPH + H+ (R12885, EC 1.1.1.25). Catalysed by shikimate dehydrogenase: aroE (EPYR_03597).
